Vradi0153s00520 targets
Vigna radiata, PlantRegMap

Method: promoter motif matches that lie in conserved elements or pass the FunTFBS conservation filter

Targets with a functional binding site (FunTFBS) (119):
Vradi0007s00780 Vradi0086s00320 Vradi0158s00390 Vradi0170s00160 Vradi0179s00250 Vradi0184s00300 Vradi01g00050 Vradi01g05240 Vradi01g05890 Vradi01g07180 Vradi01g14780 Vradi0207s00140 Vradi0228s00140 Vradi0236s00010 Vradi0270s00090 Vradi0273s00180 Vradi02g01490 Vradi02g01570 Vradi02g01760 Vradi02g06870 Vradi02g08280 Vradi02g10510 Vradi02g10700 Vradi02g12970 Vradi02g13260
Vradi0315s00220 Vradi0332s00260 Vradi0335s00040 Vradi0373s00130 Vradi03g00160 Vradi03g01110 Vradi03g02030 Vradi03g07310 Vradi03g09200 Vradi03g09560 Vradi04g01240 Vradi04g03480 Vradi04g03870 Vradi04g07480 Vradi05g04850 Vradi05g07390 Vradi05g10910 Vradi05g11500 Vradi05g15470 Vradi05g18570 Vradi05g18600 Vradi05g18850 Vradi05g20210 Vradi05g21100 Vradi05g23530
Vradi06g00280 Vradi06g03180 Vradi06g04270 Vradi06g05180 Vradi06g06110 Vradi06g10200 Vradi06g12180 Vradi06g14610 Vradi06g14790 Vradi07g00870 Vradi07g01540 Vradi07g03200 Vradi07g06140 Vradi07g07940 Vradi07g10580 Vradi07g13370 Vradi07g16320 Vradi07g16480 Vradi07g18960 Vradi07g23940 Vradi07g25420 Vradi07g26140 Vradi07g27700 Vradi07g29030 Vradi07g29950
Vradi08g01950 Vradi08g02470 Vradi08g04390 Vradi08g06550 Vradi08g07190 Vradi08g07220 Vradi08g09140 Vradi08g09220 Vradi08g09860 Vradi08g10530 Vradi08g11380 Vradi08g12690 Vradi08g13760 Vradi08g14610 Vradi08g17300 Vradi08g17450 Vradi08g20070 Vradi08g20700 Vradi08g22760 Vradi08g23010 Vradi08g23300 Vradi09g04230 Vradi09g04380 Vradi09g07690 Vradi09g08110
Vradi09g08960 Vradi10g00790 Vradi10g03260 Vradi10g03730 Vradi10g06230 Vradi10g06510 Vradi10g07300 Vradi10g10900 Vradi10g13090 Vradi11g01880 Vradi11g02630 Vradi11g05070 Vradi11g06290 Vradi11g07410 Vradi11g08850 Vradi11g08900 Vradi11g10120 Vradi11g10130 Vradi11g12950

Targets with a motif in a conserved element (409):
Vradi0007s00230, Vradi0007s00550, Vradi0007s00910, Vradi0007s00990, Vradi0007s01080, Vradi0007s01280, Vradi0007s01590, Vradi0007s01840, Vradi0007s02270, Vradi0007s02550, Vradi0023s00460, Vradi0023s00510, Vradi0023s00560, Vradi0023s00570, Vradi0023s00660, Vradi0043s00560, Vradi0043s00790, Vradi0048s00720, Vradi0048s00930, Vradi0086s00180, Vradi0086s00210, Vradi0111s00060, Vradi0111s00170, Vradi0111s00350, Vradi0122s00030,
Vradi0129s00220, Vradi0134s00210, Vradi0134s00480, Vradi0146s00270, Vradi0146s00310, Vradi0153s00520, Vradi0158s00080, Vradi0158s00500, Vradi0160s00340, Vradi0161s00020, Vradi0165s00090, Vradi0171s00080, Vradi0179s00040, Vradi0179s00460, Vradi0180s00060, Vradi0184s00110, Vradi0194s00220, Vradi0198s00150, Vradi01g01400, Vradi01g01560, Vradi01g02050, Vradi01g02170, Vradi01g02250, Vradi01g03590, Vradi01g03920,
Vradi01g03970, Vradi01g04070, Vradi01g04560, Vradi01g05050, Vradi01g05560, Vradi01g06600, Vradi01g07580, Vradi01g07640, Vradi01g09140, Vradi01g10850, Vradi01g11540, Vradi01g11570, Vradi01g11580, Vradi01g11700, Vradi01g13300, Vradi01g13450, Vradi01g13780, Vradi01g14100, Vradi01g14580, Vradi01g14590, Vradi0222s00020, Vradi0228s00230, Vradi0230s00020, Vradi0234s00350, Vradi0246s00390,
Vradi0253s00270, Vradi0267s00140, Vradi0268s00120, Vradi0270s00060, Vradi02g00630, Vradi02g01260, Vradi02g02360, Vradi02g02370, Vradi02g02380, Vradi02g02390, Vradi02g02770, Vradi02g02950, Vradi02g03020, Vradi02g03050, Vradi02g03120, Vradi02g03750, Vradi02g03800, Vradi02g03830, Vradi02g04190, Vradi02g04510, Vradi02g04640, Vradi02g04990, Vradi02g07550, Vradi02g07580, Vradi02g08140,
Vradi02g08690, Vradi02g08730, Vradi02g08920, Vradi02g09620, Vradi02g09810, Vradi02g09820, Vradi02g10780, Vradi02g10970, Vradi02g11600, Vradi02g12030, Vradi02g12110, Vradi02g12440, Vradi02g12460, Vradi02g13830, Vradi02g14330, Vradi02g14400, Vradi02g14560, Vradi0301s00060, Vradi0303s00040, Vradi0304s00030, Vradi0332s00080, Vradi0335s00100, Vradi0349s00140, Vradi0361s00100, Vradi0374s00120,
Vradi0374s00130, Vradi0376s00020, Vradi0380s00120, Vradi0381s00010, Vradi0385s00090, Vradi0393s00090, Vradi0397s00040, Vradi0399s00020, Vradi03g01330, Vradi03g01420, Vradi03g01440, Vradi03g02180, Vradi03g02250, Vradi03g02330, Vradi03g05120, Vradi03g05650, Vradi03g05690, Vradi03g05970, Vradi03g06640, Vradi03g06760, Vradi03g07080, Vradi03g07190, Vradi03g07590, Vradi03g07690, Vradi03g08290,
Vradi03g10290, Vradi0405s00040, Vradi0443s00040, Vradi04g00160, Vradi04g00280, Vradi04g00580, Vradi04g01440, Vradi04g02870, Vradi04g02980, Vradi04g03820, Vradi04g03830, Vradi04g04760, Vradi04g05490, Vradi04g06110, Vradi04g06830, Vradi04g08110, Vradi04g08740, Vradi04g09880, Vradi04g09950, Vradi04g10030, Vradi04g10150, Vradi04g10770, Vradi04g11350, Vradi0538s00020, Vradi05g00070,
Vradi05g00880, Vradi05g00890, Vradi05g04030, Vradi05g04080, Vradi05g04380, Vradi05g04540, Vradi05g04600, Vradi05g04690, Vradi05g05030, Vradi05g05210, Vradi05g05540, Vradi05g05780, Vradi05g06800, Vradi05g07090, Vradi05g07170, Vradi05g07660, Vradi05g07860, Vradi05g08340, Vradi05g08550, Vradi05g08820, Vradi05g08930, Vradi05g10260, Vradi05g10470, Vradi05g10770, Vradi05g11330,
Vradi05g11840, Vradi05g12100, Vradi05g12240, Vradi05g12460, Vradi05g12650, Vradi05g13270, Vradi05g13530, Vradi05g14430, Vradi05g14710, Vradi05g15790, Vradi05g15800, Vradi05g16230, Vradi05g16850, Vradi05g17580, Vradi05g18030, Vradi05g18190, Vradi05g18310, Vradi05g18530, Vradi05g18780, Vradi05g19310, Vradi05g19340, Vradi05g19760, Vradi05g20480, Vradi05g21490, Vradi05g21520,
Vradi05g22000, Vradi05g23340, Vradi05g23520, Vradi06g00140, Vradi06g00180, Vradi06g00590, Vradi06g01170, Vradi06g02120, Vradi06g02180, Vradi06g02240, Vradi06g04420, Vradi06g04800, Vradi06g05400, Vradi06g05710, Vradi06g06140, Vradi06g07920, Vradi06g08220, Vradi06g08560, Vradi06g09080, Vradi06g09600, Vradi06g11610, Vradi06g12380, Vradi06g13320, Vradi06g13850, Vradi06g14810,
Vradi06g14970, Vradi06g15350, Vradi06g16620, Vradi06g16670, Vradi06g16770, Vradi06g16890, Vradi07g00460, Vradi07g01520, Vradi07g02040, Vradi07g03800, Vradi07g04360, Vradi07g04370, Vradi07g04500, Vradi07g08190, Vradi07g09160, Vradi07g09800, Vradi07g09880, Vradi07g13560, Vradi07g14400, Vradi07g15180, Vradi07g15370, Vradi07g16210, Vradi07g16610, Vradi07g16930, Vradi07g17060,
Vradi07g18390, Vradi07g18410, Vradi07g18620, Vradi07g19140, Vradi07g19660, Vradi07g19690, Vradi07g19830, Vradi07g20060, Vradi07g22530, Vradi07g24630, Vradi07g24660, Vradi07g25560, Vradi07g26500, Vradi07g26690, Vradi07g27400, Vradi07g27610, Vradi07g28050, Vradi07g28470, Vradi07g29010, Vradi07g30710, Vradi08g00100, Vradi08g00660, Vradi08g00720, Vradi08g01260, Vradi08g01500,
Vradi08g02390, Vradi08g02520, Vradi08g03760, Vradi08g05150, Vradi08g06790, Vradi08g07340, Vradi08g07470, Vradi08g07850, Vradi08g09360, Vradi08g09370, Vradi08g10060, Vradi08g10570, Vradi08g11790, Vradi08g12910, Vradi08g14470, Vradi08g16730, Vradi08g17210, Vradi08g17340, Vradi08g18330, Vradi08g18570, Vradi08g20570, Vradi08g20790, Vradi08g20860, Vradi08g21120, Vradi08g21140,
Vradi08g21520, Vradi08g21930, Vradi08g22220, Vradi08g22240, Vradi08g22250, Vradi08g22460, Vradi08g22700, Vradi08g23240, Vradi08g23250, Vradi08g23360, Vradi09g00140, Vradi09g00670, Vradi09g00990, Vradi09g01210, Vradi09g01690, Vradi09g01720, Vradi09g02420, Vradi09g02500, Vradi09g03540, Vradi09g03650, Vradi09g04350, Vradi09g04480, Vradi09g04560, Vradi09g04850, Vradi09g05030,
Vradi09g05360, Vradi09g06060, Vradi09g06240, Vradi09g06910, Vradi09g07990, Vradi09g08100, Vradi09g08420, Vradi09g09260, Vradi09g09530, Vradi09g09580, Vradi09g09610, Vradi10g00670, Vradi10g01140, Vradi10g01640, Vradi10g01760, Vradi10g03010, Vradi10g03110, Vradi10g03140, Vradi10g03160, Vradi10g03400, Vradi10g03970, Vradi10g04050, Vradi10g04390, Vradi10g04540, Vradi10g05670,
Vradi10g06090, Vradi10g06130, Vradi10g06410, Vradi10g06540, Vradi10g06910, Vradi10g07770, Vradi10g07810, Vradi10g08100, Vradi10g08750, Vradi10g09090, Vradi10g09360, Vradi10g10350, Vradi10g10470, Vradi10g10550, Vradi10g11190, Vradi10g11210, Vradi11g00600, Vradi11g00940, Vradi11g01180, Vradi11g01970, Vradi11g03160, Vradi11g03170, Vradi11g03600, Vradi11g03710, Vradi11g04710,
Vradi11g05500, Vradi11g05950, Vradi11g05960, Vradi11g07400, Vradi11g08040, Vradi11g09320, Vradi11g09690, Vradi11g10900, Vradi11g11080
